Fatty acid activation in Paraburkholderia caballeronis TNe 841
Subsystem of EMBL GEMs Paraburkholderia caballeronis TNe 841, a genome-scale metabolic model of Paraburkholderia caballeronis TNe 841. It holds 3 reactions and 3 genes.
The model file names no subsystems; reactions are grouped by the subsystem or pathway that their identifiers have in BiGG, VMH, KEGG or MetaCyc, so a group may be only a fragment of its pathway.

1. Fatty acid  CoA ligase  hexadecanoate, EC 6.2.1.3
   ATP + Coenzyme A + Hexadecanoate (n-C16:0) → AMP + Palmitoyl-CoA (n-C16:0CoA) + Diphosphate  (cytosol)
   Genes: WP_090541540.1 or WP_090544241.1 or WP_090544790.1

2. Fatty acid  CoA ligase  hexadecenoate
   ATP + Coenzyme A + Hexadecenoate (n-C16:1) → AMP + Hexadecenoyl-CoA (n-C16:1CoA) + Diphosphate  (cytosol)
   Genes: WP_090541540.1 or WP_090544241.1 or WP_090544790.1

3. Fatty acid  CoA ligase  octadecenoate
   ATP + Coenzyme A + Octadecenoate (n-C18:1) → AMP + Octadecenoyl-CoA (n-C18:1CoA) + Diphosphate  (cytosol)
   Genes: WP_090541540.1 or WP_090544241.1 or WP_090544790.1